5-phospho-alpha-D-ribose 1-diphosphate biosynthesis in Tritonibacter aquimaris

Class: Metabolic intermediate biosynthesis. Proteins placed by automatic annotation (unreviewed entries).

Sub-pathway: 5-phospho-alpha-D-ribose 1-diphosphate from D-ribose 5-phosphate (route I)
Step 1 of 1: ribose-phosphate diphosphokinase (EC 2.7.6.1). Genes: prs (GG681_11415, A0A844ALZ8)
  D-ribose 5-phosphate + ATP = 5-phospho-alpha-D-ribose 1-diphosphate + AMP + H(+) [RHEA:15609]

Sub-pathway: 5-phospho-alpha-D-ribose 1-diphosphate from D-ribose 5-phosphate (route II)
Step 3 of 3: ribose 1,5-bisphosphate phosphokinase (EC 2.7.4.23). Genes: phnN (GG681_06510, A0A844ARH6)
  alpha-D-ribose 1,5-bisphosphate + ATP = 5-phospho-alpha-D-ribose 1-diphosphate + ADP [RHEA:20109]

Not placed at a step:
Member: phosphopentomutase (EC 5.4.2.7). Genes: deoB (GG681_09960, A0A844B0P0)
  2-deoxy-alpha-D-ribose 1-phosphate = 2-deoxy-D-ribose 5-phosphate [RHEA:27658]
  alpha-D-ribose 1-phosphate = D-ribose 5-phosphate [RHEA:18793]
